# Ubiquinone and other terpenoid-quinone biosynthesis - Flavobacterium keumense
KEGG pathway fke00130
Organism: Flavobacterium keumense (Prokaryotes > Bacteria > Bacteroidota > Flavobacterium)
Projected from a reference pathway through KEGG orthologs, so not all of it need apply to this organism.
Only part of this genome's gene assignments is listed here.
Class: Metabolism > Metabolism of cofactors and vitamins

Ubiquinone (UQ), also called coenzyme Q, and plastoquinone (PQ) are electron carriers in oxidative phosphorylation and photosynthesis, respectively. The quinoid nucleus of ubiquinone is derived from the shikimate pathway; 4-hydroxybenzoate is directly formed from chorismate in bacteria, while it can be formed from either chorismate or tyrosine in yeast. The following biosynthesis of terpenoid moiety involves reactions of prenylation, decarboxylation, and three hydroxylations alternating with three methylations. The order of these reactions are somewhat different between bacteria and yeast. Phylloquinone (vitamin K1), menaquinone (vitamin K2), and tocopherol (vitamin E) are fat-soluble vitamins. Phylloquinone is a compound present in all photosynthetic plants serving as a cofactor for photosystem I-mediated electron transport. Menaquinone is an obligatory component of the electron-transfer pathway in bacteria.

Menaquinone biosynthesis, chorismate (+ polyprenyl-PP) => menaquinol (module M00116, partly present):
1) Chorismate <=> Isochorismate (R01717, EC 5.4.4.2). Catalysed by isochorismate synthase: MG292_10185.
2) Isochorismate => 2-Succinyl-5-enolpyruvyl-6-hydroxy-3-cyclohexene-1-carboxylate. Isochorismate + 2-Oxoglutarate <=> 2-Succinyl-5-enolpyruvyl-6-hydroxy-3-cyclohexene-1-carboxylate + CO2 (R08165, EC 2.2.1.9). Catalysed by 2-succinyl-5-enolpyruvyl-6-hydroxy-3-cyclohexene-1-carboxylate synthase: menD (MG292_09370).
3) 2-Succinyl-5-enolpyruvyl-6-hydroxy-3-cyclohexene-1-carboxylate => (1R,6R)-6-Hydroxy-2-succinylcyclohexa-2,4-diene-1-carboxylate. Reaction R08166.
4) (1R,6R)-6-Hydroxy-2-succinylcyclohexa-2,4-diene-1-carboxylate => 2-Succinylbenzoate. Reaction R04031.
5) 2-Succinylbenzoate => 2-Succinylbenzoyl-CoA. ATP + 2-Succinylbenzoate + CoA <=> AMP + Diphosphate + 2-Succinylbenzoyl-CoA (R04030, EC 6.2.1.26). Catalysed by o-succinylbenzoate---CoA ligase: MG292_09840.
6) 2-Succinylbenzoyl-CoA <=> 1,4-Dihydroxy-2-naphthoyl-CoA. 2-Succinylbenzoyl-CoA <=> 1,4-Dihydroxy-2-naphthoyl-CoA + H2O (R07263, EC 4.1.3.36). Catalysed by naphthoate synthase: MG292_07900.
7) 1,4-Dihydroxy-2-naphthoyl-CoA => 1,4-Dihydroxy-2-naphthoate. 1,4-Dihydroxy-2-naphthoyl-CoA + H2O <=> 1,4-Dihydroxy-2-naphthoate + CoA (R07262, EC 3.1.2.28). Catalysed by 1,4-dihydroxy-2-naphthoyl-CoA hydrolase: MG292_10190.
8) 1,4-Dihydroxy-2-naphthoate + all-trans-Polyprenyl diphosphate => Demethylmenaquinol. all-trans-Polyprenyl diphosphate + 1,4-Dihydroxy-2-naphthoate <=> Demethylmenaquinol + Diphosphate + CO2 (R10757, EC 2.5.1.74). Catalysed by 1,4-dihydroxy-2-naphthoate polyprenyltransferase: menA (MG292_07905).
9) Demethylmenaquinol => Menaquinol. Demethylmenaquinol + S-Adenosyl-L-methionine <=> Menaquinol + S-Adenosyl-L-homocysteine (R09736, EC 2.1.1.163). Catalysed by demethylmenaquinone methyltransferase / 2-methoxy-6-polyprenyl-1,4-benzoquinol methylase: ubiE (MG292_04775).

Further reactions:
2-Methoxy-6-all-trans-polyprenyl-1,4-benzoquinol => 5-Methoxy-2-methyl-3-(all-trans-polyprenyl)benzene-1,4-diol. S-Adenosyl-L-methionine + 2-Methoxy-6-all-trans-polyprenyl-1,4-benzoquinol <=> S-Adenosyl-L-homocysteine + 5-Methoxy-2-methyl-3-(all-trans-polyprenyl)benzene-1,4-diol (R09737, EC 2.1.1.201). Catalysed by demethylmenaquinone methyltransferase / 2-methoxy-6-polyprenyl-1,4-benzoquinol methylase: ubiE.
Phylloquinone => Phylloquinol. Phylloquinone + NADH + H+ <=> Phylloquinol + NAD+ (R03816, EC 1.6.5.2). Catalysed by NAD(P)H dehydrogenase (quinone): MG292_02470.
Menaquinone => Menaquinol. Menaquinone + H+ + NADH <=> Menaquinol + NAD+ (R02964, EC 1.6.5.2). Catalysed by NAD(P)H dehydrogenase (quinone): MG292_02470.
2-Polyprenyl-6-methoxy-1,4-benzoquinone + S-Adenosyl-L-methionine <=> 2-Polyprenyl-3-methyl-6-methoxy-1,4-benzoquinone + S-Adenosyl-L-homocysteine (R08774). Catalysed by demethylmenaquinone methyltransferase / 2-methoxy-6-polyprenyl-1,4-benzoquinol methylase: ubiE.
